Tetrahydrofolate biosynthesis in Halotalea alkalilenta

Class: Cofactor biosynthesis. Proteins placed by automatic annotation (unreviewed entries).

Sub-pathway: 2-amino-4-hydroxy-6-hydroxymethyl-7,8-dihydropteridine diphosphate from 7,8-dihydroneopterin triphosphate
Step 3 of 4: dihydroneopterin aldolase (EC 4.1.2.25); 7,8-dihydroneopterin epimerase (EC 5.1.99.8). Genes: A5892_14565 (A0A172YH59)
  7,8-dihydroneopterin = 6-hydroxymethyl-7,8-dihydropterin + glycolaldehyde [RHEA:10540]
  7,8-dihydroneopterin = 7,8-dihydromonapterin [RHEA:45328]

Sub-pathway: 7,8-dihydrofolate from 2-amino-4-hydroxy-6-hydroxymethyl-7,8-dihydropteridine diphosphate and 4-aminobenzoate
Step 2 of 2: tetrahydrofolate synthase (EC 6.3.2.17); dihydrofolate synthase (EC 6.3.2.12). Genes: A5892_10265 (A0A172YEV6)
  (6S)-5,6,7,8-tetrahydrofolyl-(gamma-L-Glu)(n) + L-glutamate + ATP = (6S)-5,6,7,8-tetrahydrofolyl-(gamma-L-Glu)(n+1) + ADP + phosphate + H(+) [RHEA:10580]
  7,8-dihydropteroate + L-glutamate + ATP = 7,8-dihydrofolate + ADP + phosphate + H(+) [RHEA:23584]
  10-formyltetrahydrofolyl-(gamma-L-Glu)(n) + L-glutamate + ATP = 10-formyltetrahydrofolyl-(gamma-L-Glu)(n+1) + ADP + phosphate + H(+) [RHEA:51904]
  (6R)-5,10-methylenetetrahydrofolyl-(gamma-L-Glu)(n) + L-glutamate + ATP = (6R)-5,10-methylenetetrahydrofolyl-(gamma-L-Glu)(n+1) + ADP + phosphate + H(+) [RHEA:51912]

Sub-pathway: 5,6,7,8-tetrahydrofolate from 7,8-dihydrofolate
Step 1 of 1: dihydrofolate reductase (EC 1.5.1.3). Genes: A5892_16645 (A0A172YIL2)
  (6S)-5,6,7,8-tetrahydrofolate + NADP(+) = 7,8-dihydrofolate + NADPH + H(+) [RHEA:15009]

Not placed at a step:
Other members. Genes: A5892_00085 (A0A172Y9Z7), A5892_14570 (A0A172YH17)
